Complex: Predicted complex UNK-VWCE-ZNF391-ZNF552 and others
Organism: Homo sapiens
Complex Portal accession: CPX-13267

Components:
- ZNF623 (Zinc finger protein 623, UniProt O75123)
- ZNF664 (Zinc finger protein 664, UniProt Q8N3J9)
- VWCE (von Willebrand factor C and EGF domain-containing protein, UniProt Q96DN2)
- UNK (RING finger protein unkempt homolog, UniProt Q9C0B0)
- ZNF552 (Zinc finger protein 552, UniProt Q9H707)
- ZNF391 (Zinc finger protein 391, UniProt Q9UJN7)

hu.MAP: huMAP3_05591.1
Evidence: machine learning method evidence used in automatic assertion (ECO:0008004)